Gut microbiome atlas model msp_0718: Histidine metabolism
Organism: unclassified Rhodospirillales (metagenomic species pangenome msp_0718)
10 reactions.
The model file names no subsystems; reactions are grouped by the subsystem or pathway that their identifiers have in BiGG, VMH, KEGG or MetaCyc, so a group may be only a fragment of its pathway.

reaction | equation | compartment | EC | gene rule | PMID
N-Formyl-L-glutamate amidohydrolase | H2O + N-Formyl-L-glutamate <-> L-Glutamate + Formate | cytosol | 3.5.1.68 | - | -
5-Amino-2-oxopentanoate:2-oxoglutarate aminotransferase | 2-Oxoglutarate + L-histidinol-phosphate <-> L-Glutamate + imidazole acetol-phosphate | cytosol | 2.6.1.9 | - | -
1-(5-Phospho-D-ribosyl)-ATP:pyrophosphate phosphoribosyl-transferase | ATP + PRPP -> PPi + Phosphoribosyl-ATP | cytosol | 2.4.2.17 | - | -
Phosphoribosyl-ATP pyrophosphohydrolase | H2O + Phosphoribosyl-ATP -> PPi + Phosphoribosyl-AMP | cytosol | 3.6.1.31 | - | -
1-(5-phospho-D-ribosyl)-AMP 1,6-hydrolase | H2O + Phosphoribosyl-AMP <-> phosphoribosylformiminoaicar-phosphate | cytosol | 3.5.4.19 | - | -
N-(5'-Phospho-D-ribosylformimino)-5-amino-1- | phosphoribosylformiminoaicar-phosphate <-> phosphoribulosylformimino-AICAR-phosphate | cytosol | 5.3.1.16 | - | -
Imidazole-glycerol-3-phosphate synthase | L-Glutamine + phosphoribulosylformimino-AICAR-phosphate -> L-Glutamate + H+ + D-erythro-imidazol-glycerol-phosphate + AICAR | cytosol | 2.4.2.-, 4.1.3.-, 4.3.2.10 | - | -
D-erythro-1-(Imidazol-4-yl)glycerol 3-phosphate hydro-lyase | D-erythro-imidazol-glycerol-phosphate -> H2O + imidazole acetol-phosphate | cytosol | 4.2.1.19 | - | -
L-Histidinol-phosphate phosphohydrolase | H2O + L-histidinol-phosphate -> Phosphate + H+ + L-Histidinol | cytosol | 3.1.3.15 | - | -
Imidazole acetaldehyde:NAD+ oxidoreductase | H2O + NAD + Imidazole acetaldehyde -> NADH + 2 H+ + 4-Imidazoleacetate | cytosol | 1.2.1.3 | - | -